# Protein translocation > mitochondrion > outer mitochondrion membrane TOM translocation system

Organism: Triticum turgidum
Source: MapMan bin assignment (PLAZA 5.0)

Protein translocation > mitochondrion > outer mitochondrion membrane TOM translocation system > component Tom7 (5):
TRITD3Av1G150470, TRITD3Av1G184720, TRITD3Bv1G133340, TRITD3Bv1G166940, TRITD3Bv1G166950

Protein translocation > mitochondrion > outer mitochondrion membrane TOM translocation system > component Tom22 (5):
TRITD4Av1G212310 TRITD5Bv1G247690 TRITD7Av1G122460 TRITD7Av1G122480 TRITD7Bv1G090400

Protein translocation > mitochondrion > outer mitochondrion membrane TOM translocation system > component Tom20 (2):
TRITD3Av1G245610, TRITD3Bv1G237360

Protein translocation > mitochondrion > outer mitochondrion membrane TOM translocation system > component Tom40 (4):
TRITD3Av1G093950, TRITD3Bv1G094400, TRITD4Av1G065900, TRITD4Bv1G110090

Identifier: 23.2.1
Parent bin: Protein translocation > mitochondrion
Child terms with annotated genes: Protein translocation > mitochondrion > outer mitochondrion membrane TOM translocation system > component Tom7 (5); Protein translocation > mitochondrion > outer mitochondrion membrane TOM translocation system > component Tom22 (5); Protein translocation > mitochondrion > outer mitochondrion membrane TOM translocation system > component Tom20 (2); Protein translocation > mitochondrion > outer mitochondrion membrane TOM translocation system > component Tom40 (4)
